Cysteine degradation

Organism: Digitaria exilis
Source: Plant Reactome R-DEX-1119612; GO: L-cysteine catabolic process (GO:0019448)

Inferred computationally, by protein orthology, from the curated rice pathway; names of forms and residue numbers follow that pathway's proteins.

Part of: Amino acid catabolism

Steps (the source gives no order; links and order are inferred where one step's product is used by another):

Step 1: Formation of sulfite
Equation: S-sulfanylglutathione + H2O + O2 => sulfite(2-) + GSH
Compartment: mitochondrial matrix
Catalysed by: Homologues of Sulfur dioxygenase, sulfur dioxygenase activity (EC 1.13.11.18)
Where:
  GSH = glutathione
  Homologues of Sulfur dioxygenase = any of Dexi5B01G0022870, Dexi5A01G0022650
Leads to: step 2

Step 2: Conversion of sulfite to sulfate
Equation: H2O + sulfite(2-) + O2 => H2O2 + SO4(2-)
Compartment: mitochondrial matrix
Catalysed by: Homologues of Sulfite oxidase, sulfite oxidase activity (EC 1.8.3.1)
Where:
  SO4(2-) = sulfate
  Homologues of Sulfite oxidase = any of Dexi3A01G0029400, Dexi3B01G0030510

Step 3: Conversion of L-Cys to L-Ala
Equation: a protein L-cysteine + L-Cys => L-Ala + a protein-S-sulfanylcysteine
Compartment: mitochondrial matrix
Catalysed by: Homologues of Cysteine desulfurase, cysteine desulfurase activity (EC 2.8.1.7)
Where:
  L-Cys = L-cysteine zwitterion
  L-Ala = L-alanine zwitterion
  Homologues of Cysteine desulfurase = any of Dexi4A01G0022070, Dexi4B01G0021290

Step 4: Conversion of L-Cys to sulfide
Equation: H2O + L-Cys => NH3 + S(2-) + PYR
Compartment: peroxisomal matrix
Catalysed by: DexiUA01G0005030, L-cysteine desulfhydrase activity (EC 4.4.1.1)
Where:
  S(2-) = sulfide(2-)
  PYR = pyruvate

Step 5: Conversion of L-Cys to sulfide
Equation: H2O + L-Cys => NH3 + PYR + S(2-)
Compartment: cytosol
Catalysed by: DexiUA01G0005020, L-cysteine desulfhydrase activity (EC 4.4.1.1)

Step 6: Conversion of 3-mercaptopyruvate to pyruvate
Equation: 3MPYR + HCN => HSCN + PYR
Compartment: mitochondrial matrix
Catalysed by: Dexi3B01G0036640 [cytosol], 3-mercaptopyruvate sulfurtransferase activity (EC 2.8.1.2)
Where:
  3MPYR = 3-mercaptopyruvate
  HCN = hydrogen cyanide
  HSCN = thiocyanate

Members (9): Dexi3A01G0029400, Dexi3B01G0030510, Dexi3B01G0036640, Dexi4A01G0022070, Dexi4B01G0021290, Dexi5A01G0022650, Dexi5B01G0022870, DexiUA01G0005020, DexiUA01G0005030